N-acetylneuraminate degradation in Mycolicibacterium peregrinum

Class: Amino-sugar metabolism. Proteins placed by automatic annotation (unreviewed entries).

Sub-pathway: D-fructose 6-phosphate from N-acetylneuraminate
Step 5 of 5: glucosamine-6-phosphate deaminase (EC 3.5.99.6). Genes: nagB (EJD98_22505, A0A4Z0HKI8)
  alpha-D-glucosamine 6-phosphate + H2O = beta-D-fructose 6-phosphate + NH4(+) [RHEA:12172]
